MapMan bin: Coenzyme metabolism > biotin biosynthesis > biotin synthase
Species: Digitaria exilis
Database: MapMan bin assignment (PLAZA 5.0)
Identifier: 7.6.3
Parent bin: Coenzyme metabolism > biotin biosynthesis

Genes assigned to this bin (2):
- Dexi2B01G0011370
- Dexi2A01G0012120
